Pyridoxal 5'-phosphate salvage in Leadbetterella byssophila DSM 17132

Class: Cofactor metabolism. Proteins placed by automatic annotation (unreviewed entries).

Sub-pathway: pyridoxal 5'-phosphate from pyridoxine 5'-phosphate
Step 1 of 1: pyridoxal 5'-phosphate synthase (EC 1.4.3.5). Genes: pdxH (Lbys_1433, E4RWU1)
  pyridoxine 5'-phosphate + O2 = pyridoxal 5'-phosphate + H2O2 [RHEA:15149]
  pyridoxamine 5'-phosphate + O2 + H2O = pyridoxal 5'-phosphate + H2O2 + NH4(+) [RHEA:15817]
